Peptidoglycan recycling in Sphingomonas hengshuiensis

Class: Cell wall biogenesis. Proteins placed by automatic annotation (unreviewed entries).

Member: anhydro-N-acetylmuramic acid kinase (EC 2.7.1.170). Genes: anmK (TS85_03710, A0A7U4J6P8)
  1,6-anhydro-N-acetyl-beta-muramate + ATP + H2O = N-acetyl-D-muramate 6-phosphate + ADP + H(+) [RHEA:24952]
